Cell wall biosynthesis in Lactobacillus fermentum 28 3 CHN
Subsystem of AGORA2 Lactobacillus fermentum 28 3 CHN, a genome-scale metabolic model of Lactobacillus fermentum 28 3 CHN, version 2.01. It holds 50 reactions and 35 genes.
Reactions are grouped by the subsystem they have in other AGORA2 strains.

- CMP + 2 H+ + Plasmenylethanolamine ⇌ 1-Alkenyl-2-acylglycerol + CDP-ethanolamine(1-) in the cytoplasm. R07384, encoded by mraY or HMPREF0513_RS08290.
- N-Acetyl-beta-D-mannosaminyl-1,4-N-acetyl-D- glucosaminyldiphosphoundecaprenol + 45 CDPglycerol ⇌ 45 CMP + 45 H+ + Prenol-45n teichoic acid in the cytoplasm. CDP-glycerol polyglycerophosphate glycerophosphotransferase, no gene assigned.
- 45 D-alanine + 45 ATP + Prenol-45n teichoic acid → 45 AMP + 45 H2O + 45 Diphosphate + Prenol-45n teichoic acid-alanine substituted in the cytoplasm. D-alanine-polyphosphoribitol ligase, encoded by (HMPREF0513_RS03075 or dltC) and HMPREF0513_RS03080 and HMPREF0513_RS03085 and HMPREF0513_RS03070.
- Peptidoglycan polymer (n-1 subunits) + Prenol-45n teichoic acid-alanine substituted ⇌ glycerol teichoic acid (n=45), linked, D-ala substituted + Undecaprenyl phosphate in the cytoplasm. Teichoic acid D-alanine substituted export, no gene assigned.
- UDP-N-acetyl-alpha-D-glucosamine(2-) + Undecaprenyl phosphate → UMP + Undecaprenyl diphospho N-acetyl-glucosamine in the cytoplasm. UDP-N-acetylglucosamine:undecaprenylphosphate N-acetylglucosamine -1-phosphate transferase (EC 2.7.8.33), no gene assigned.
- H2O + 30 UDP-N-acetyl-D-galactosamine(2-) + 30 UDPglucose ⇌ minor teichoic acid (acetylgalactosamine glucose phosphate, n=30) + 30 UDP + 30 UMP in the cytoplasm. Minor teichoic acid synthesis (n=30), no gene assigned.
- UDP-N-acetylmuramoyl-L-alanyl-gamma-D-glutamyl-L-lysyl-D-alanyl-D-alanine + Undecaprenyl phosphate → Undecaprenyl-diphospho-N-acetylmuramoyl-L-alanyl-gamma-D-glutamyl-L-lysyl-D-alanyl-D-alanine + UMP in the cytoplasm. phospho-N-acetylmuramoyl-pentapeptide-transferase (gamma-glutamate) (EC 2.7.8.13), encoded by mraY or HMPREF0513_RS08290.
- Undecaprenyl-diphospho-N-acetylmuramoyl-L-alanyl-gamma-D-glutamyl-L-lysyl-D-alanyl-D-alanine + UDP-N-acetyl-alpha-D-glucosamine(2-) → H+ + Undecaprenyl-diphospho-N-acetylmuramoyl-(N-acetylglucosamine)-L-alanyl-gamma-D-glutamyl-L-lysyl-D-alanyl-D-alanine + UDP in the cytoplasm. UDP-N-acetylglucosamine-N-acetylmuramyl-(pentapeptide)pyrophosphoryl-undecaprenol N-acetylglucosamine transferase (EC 2.4.1.227), encoded by HMPREF0513_RS08300 or WP_003686330.1.
- ATP + Ammonium + Undecaprenyl-diphospho-N-acetylmuramoyl-(N-acetylglucosamine)-L-alanyl-gamma-D-glutamyl-L-lysyl-D-alanyl-D-alanine → ADP + H+ + phosphate + Undecaprenyl-diphospho-N-acetylmuramoyl-(N-acetylglucosamine)-L-alanyl-D-isoglutaminyl-L-lysyl-D-alanyl-D-alanine in the cytoplasm. glutamine synthetase (uaaGgla) (EC 6.3.1.2), encoded by HMPREF0513_RS07900.
- Undecaprenyl phosphate + UDP-N-acetylmuramoyl-L-alanyl-D-glutamyl-meso-2,6-diaminopimeloyl-D-alanyl-D-alanine → Undecaprenyl-diphospho-N-acetylmuramoyl-L-alanyl-D-glutamyl-meso-2,6-diaminopimeloyl-D-alanyl-D-alanine + UMP in the cytoplasm. phospho-N-acetylmuramoyl-pentapeptide-transferase (meso-2,6-diaminopimelate) (EC 2.7.8.13), encoded by HMPREF0513_RS08290 or mraY.
- UDP-N-acetyl-alpha-D-glucosamine(2-) + Undecaprenyl-diphospho-N-acetylmuramoyl-L-alanyl-D-glutamyl-meso-2,6-diaminopimeloyl-D-alanyl-D-alanine → H+ + Undecaprenyl-diphospho-N-acetylmuramoyl-(N-acetylglucosamine)-L-ala-D-glu-meso-2,6-diaminopimeloyl-D-ala-D-ala + UDP in the cytoplasm. UDP-N-acetylglucosamine-N-acetylmuramyl-(pentapeptide)pyrophosphoryl-undecaprenol N-acetylglucosamine transferase (EC 2.4.1.227), encoded by WP_003686330.1 or HMPREF0513_RS08300.
- ATP + Ammonium + Undecaprenyl-diphospho-N-acetylmuramoyl-(N-acetylglucosamine)-L-ala-D-glu-meso-2,6-diaminopimeloyl-D-ala-D-ala → ADP + H+ + phosphate + Undecaprenyl-diphospho-N-acetylmuramoyl-(N-acetylglucosamine)-L-alanyl-D-glutaminyl-meso-2,6-diaminopimeloyl-D-alanyl-D-alanine in the cytoplasm. glutamine synthetase (uaagmda) (EC 6.3.1.2), encoded by HMPREF0513_RS07900.
- Peptidoglycan polymer (n-1 subunits) + H+ + Undecaprenyl-diphospho-N-acetylmuramoyl-(N-acetylglucosamine)-L-ala-D-glu-meso-2,6-diaminopimeloyl-D-ala-D-ala → Peptidoglycan polymer (n subunits) + CO2 + Undecaprenyl diphosphate in the cytoplasm. Peptidoglycan subunit synthesis, encoded by HMPREF0513_RS07610 or HMPREF0513_RS05400.
- H2O + Undecaprenyl diphosphate → H+ + phosphate + Undecaprenyl phosphate in the cytoplasm. undecaprenyl-diphosphatase (EC 3.6.1.27), encoded by FA028_RS03270 or HMPREF0513_RS03810.
- Peptidoglycan polymer (n-1 subunits) + Prenol-45n teichoic acid-glucose substituted ⇌ glycerol teichoic acid (n=45), linked, glucose substituted + Undecaprenyl phosphate in the cytoplasm. Teichoic acid glucose substituted export, no gene assigned.
- Peptidoglycan polymer (n-1 subunits) + Prenol-45n teichoic acid ⇌ glycerol teichoic acid (n=45), linked, unsubstituted + Undecaprenyl phosphate in the cytoplasm. Teichoic acid unsubstituted export, no gene assigned.
- Prenol-45n teichoic acid + 45 UDPglucose ⇌ 45 H+ + Prenol-45n teichoic acid-glucose substituted + 45 UDP in the cytoplasm. Polyglycerol-phosphate alpha-glucosyltransferase, encoded by HMPREF0513_RS03025 or WP_003685694.1 or HMPREF0513_RS03030 or asp1.
- Ethanolamine → Acetaldehyde + Ammonium in the cytoplasm. Ethanolamine ammonia-lyase (EC 4.3.1.7), encoded by WP_003686529.1 or HMPREF0513_RS09155.
- Acetyl-CoA + D-Glucosamine 1-phosphate → N-Acetyl-D-glucosamine 1-phosphate + CoA + H+ in the cytoplasm. glucosamine-1-phosphate N-acetyltransferase (EC 2.3.1.157), encoded by 575599.3.1734_5_4.peg.
- ATP + Ammonium + Undecaprenyl-diphospho-N-acetylmuramoyl-(N-acetylglucosamine)-L-alanyl-D-glutamyl-L-lysyl-D-alanyl-D-alanine → ADP + H+ + phosphate + Undecaprenyl-diphospho-N-acetylmuramoyl-(N-acetylglucosamine)-L-alanyl-D-glutaminyl-L-lysyl-D-alanyl-D-alanine in the cytoplasm. glutamine synthetase (uaaAgld) (EC 6.3.1.2), encoded by HMPREF0513_RS07900.
- Glycerol 3-phosphate + fa6coa,Iso-C16:0 CoA Isohexadecanoyl-CoA ⇌ 1-hexadecanoyl-sn-glycerol 3-phosphate + CoA in the cytoplasm. Hexadecanoyl(palmitoyl)-glycerol-3-phosphate O-acyltransferase, encoded by HMPREF0513_RS00600 and HMPREF0513_RS08075.
- D-Glucosamine 1-phosphate ⇌ D-Glucosamine 6-phosphate in the cytoplasm. phosphoglucosamine mutase (EC 5.4.2.10), encoded by 575599.3.1136_3.peg or 575599.3.1169_3.peg.
- Glycerol 3-phosphate + Stearoyl-CoA (n-C18:0CoA) → 1-octadecanoyl-sn-glycerol 3-phosphate + CoA in the cytoplasm. Stearoyl-glycerol-3-phosphate O-acyltransferase, encoded by HMPREF0513_RS08075 and HMPREF0513_RS00600.
- Glycerol 3-phosphate + Tetradecanoyl-CoA (n-C14:0CoA) ⇌ 1-tetradecanoyl-sn-glycerol 3-phosphate + CoA in the cytoplasm. Tetradecanoyl-CoA(myristoyl)-glycerol-3-phosphate O-acyltransferase, encoded by HMPREF0513_RS08075 and HMPREF0513_RS00600.
- Myristoyllipoteichoic acid (n=24), linked, unsubstituted + 24 UDPglucose ⇌ 24 H+ + Myristoyllipoteichoic acid (n=24), linked, glucose substituted + 24 UDP in the cytoplasm. Myristoyl-lipoteichoic acid synthesis n=24 linked glucose substituted, encoded by HMPREF0513_RS03025 or HMPREF0513_RS03030 or WP_003685694.1 or asp1.
- Palmitoyllipoteichoic acid (n=24), linked, unsubstituted + 24 UDPglucose ⇌ 24 H+ + Palmitoyllipoteichoic acid (n=24), linked, glucose substituted + 24 UDP in the cytoplasm. Palmitoyl-lipoteichoic acid synthesis n=24 linked glucose substituted, encoded by asp1 or HMPREF0513_RS03025 or HMPREF0513_RS03030 or WP_003685694.1.
- Stearoyllipoteichoic acid (n=24), linked, unsubstituted + 24 UDPglucose ⇌ 24 H+ + Stearoyllipoteichoic acid (n=24), linked, glucose substituted + 24 UDP in the cytoplasm. Stearoyl-lipoteichoic acsd synthesis n=24 linked glucose substituted, encoded by asp1 or HMPREF0513_RS03030 or WP_003685694.1 or HMPREF0513_RS03025.
- Anteisopentadecanoyllipoteichoic acid (n=24), linked, unsubstituted + 24 UDPglucose ⇌ Anteisopentadecanoyllipoteichoic acid (n=24), linked, glucose substituted + 24 H+ + 24 UDP in the cytoplasm. Anteisopentadecanoyl-lipoteichoic acid synthesis n=24 linked glucose substituted, encoded by asp1 or HMPREF0513_RS03025 or HMPREF0513_RS03030 or WP_003685694.1.
- Anteisoheptadecanoyllipoteichoic acid (n=24), linked, unsubstituted + 24 UDPglucose ⇌ Anteisoheptadecanoyllipoteichoic acid (n=24), linked, glucose substituted + 24 H+ + 24 UDP in the cytoplasm. Anteisoheptadecanoyl-lipoteichoic acid synthesis n=24 linked glucose substituted, encoded by asp1 or HMPREF0513_RS03025 or WP_003685694.1 or HMPREF0513_RS03030.
- Isotetradecanoyllipoteichoic acid (n=24), linked, unsubstituted + 24 UDPglucose ⇌ 24 H+ + Isotetradecanoyllipoteichoic acid (n=24), linked, glucose substituted + 24 UDP in the cytoplasm. Isotetradecanoyl-lipoteichoic acid synthesis n=24 linked glucose substituted, encoded by HMPREF0513_RS03030 or WP_003685694.1 or HMPREF0513_RS03025 or asp1.
- Isopentadecanoyllipoteichoic acid (n=24), linked, unsubstituted + 24 UDPglucose ⇌ 24 H+ + Isopentadecanoyllipoteichoic acid (n=24), linked, glucose substituted + 24 UDP in the cytoplasm. Isopentadecanoyl-lipoteichoic acid synthesis n=24 linked glucose substituted, encoded by HMPREF0513_RS03025 or HMPREF0513_RS03030 or WP_003685694.1 or asp1.
- Isohexadecanoyllipoteichoic acid (n=24), linked, unsubstituted + 24 UDPglucose ⇌ 24 H+ + Isohexadecanoyllipoteichoic acid (n=24), linked, glucose substituted + 24 UDP in the cytoplasm. Isohexadecanoyl-lipoteichoic acid synthesis n=24 linked glucose substituted, encoded by asp1 or HMPREF0513_RS03025 or WP_003685694.1 or HMPREF0513_RS03030.
- Isoheptadecanoyllipoteichoic acid (n=24), linked, unsubstituted + 24 UDPglucose ⇌ 24 H+ + Isoheptadecanoyllipoteichoic acid (n=24), linked, glucose substituted + 24 UDP in the cytoplasm. Isoheptadecanoyl-lipoteichoic acid synthesis n=24 linked glucose substituted, encoded by HMPREF0513_RS03025 or WP_003685694.1 or HMPREF0513_RS03030 or asp1.
- 24 D-alanine + 24 ATP + Myristoyllipoteichoic acid (n=24), linked, unsubstituted → 24 AMP + 24 H2O + Myristoyllipoteichoic acid (n=24), linked, D-alanine substituted + 24 Diphosphate in the cytoplasm. Myristoyl-lipoteichoic acid synthesis n=24 unlinked D-alanine substituted, encoded by HMPREF0513_RS03070.
- 24 D-alanine + 24 ATP + Palmitoyllipoteichoic acid (n=24), linked, unsubstituted → 24 AMP + 24 H2O + Palmitoyllipoteichoic acid (n=24), linked, D-alanine substituted + 24 Diphosphate in the cytoplasm. Palmitoyl-lipoteichoic acid synthesis n=24 unlinked D-alanine substituted, encoded by HMPREF0513_RS03070.
- 24 D-alanine + 24 ATP + Stearoyllipoteichoic acid (n=24), linked, unsubstituted → 24 AMP + 24 H2O + 24 Diphosphate + Stearoyllipoteichoic acid (n=24), linked, D-alanine substituted in the cytoplasm. Stearoyl-lipoteichoic acid synthesis n=24 unlinked D-alanine substituted, encoded by HMPREF0513_RS03070.
- Anteisopentadecanoyllipoteichoic acid (n=24), linked, unsubstituted + 24 D-alanine + 24 ATP → Anteisopentadecanoyllipoteichoic acid (n=24), linked, D-alanine substituted + 24 AMP + 24 H2O + 24 Diphosphate in the cytoplasm. Anteisopentadecanoyl-lipoteichoic acid synthesis n=24 unlinked D-alanine substituted, encoded by HMPREF0513_RS03070.
- Anteisoheptadecanoyllipoteichoic acid (n=24), linked, unsubstituted + 24 D-alanine + 24 ATP → Anteisoheptadecanoyllipoteichoic acid (n=24), linked, D-alanine substituted + 24 AMP + 24 H2O + 24 Diphosphate in the cytoplasm. Anteisoheptadecanoyl-lipoteichoic acid synthesis n=24 unlinked D-alanine substituted, encoded by HMPREF0513_RS03070.
- 24 D-alanine + 24 ATP + Isotetradecanoyllipoteichoic acid (n=24), linked, unsubstituted → 24 AMP + 24 H2O + Isotetradecanoyllipoteichoic acid (n=24), linked, D-alanine substituted + 24 Diphosphate in the cytoplasm. Isotetradecanoyl-lipoteichoic acid synthesis n=24 unlinked D-alanine substituted, encoded by HMPREF0513_RS03070.
- 24 D-alanine + 24 ATP + Isopentadecanoyllipoteichoic acid (n=24), linked, unsubstituted → 24 AMP + 24 H2O + Isopentadecanoyllipoteichoic acid (n=24), linked, D-alanine substituted + 24 Diphosphate in the cytoplasm. Isopentadecanoyl-lipoteichoic acid synthesis n=24 unlinked D-alanine substituted, encoded by HMPREF0513_RS03070.
- 24 D-alanine + 24 ATP + Isohexadecanoyllipoteichoic acid (n=24), linked, unsubstituted → 24 AMP + 24 H2O + Isohexadecanoyllipoteichoic acid (n=24), linked, D-alanine substituted + 24 Diphosphate in the cytoplasm. Isohexadecanoyl-lipoteichoic acid synthesis n=24 unlinked D-alanine substituted, encoded by HMPREF0513_RS03070.
- 24 D-alanine + 24 ATP + Isoheptadecanoyllipoteichoic acid (n=24), linked, unsubstituted → 24 AMP + 24 H2O + Isoheptadecanoyllipoteichoic acid (n=24), linked, D-alanine substituted + 24 Diphosphate in the cytoplasm. Isoheptadecanoyl-lipoteichoic acid synthesis n=24 unlinked D-alanine substituted, encoded by HMPREF0513_RS03070.
- H+ + NADPH + UDP-N-acetyl-3-O-(1-carboxyvinyl)-D-glucosamine → NADP+ + UDP-N-acetylmuramate in the cytoplasm. UDP-N-acetylenolpyruvoylglucosamine reductase (EC 1.1.1.158), encoded by murB or HMPREF0513_RS05735.
- L-alanine + ATP + UDP-N-acetylmuramate → ADP + H+ + phosphate + UDP-N-acetylmuramoyl-L-alanine in the cytoplasm. UDP-N-acetylmuramoyl-L-alanine synthetase (EC 6.3.2.8), encoded by HMPREF0513_RS07670.
- ATP + D-Glutamate + UDP-N-acetylmuramoyl-L-alanine → ADP + H+ + phosphate + UDP-N-acetylmuramoyl-L-alanyl-D-glutamate in the cytoplasm. UDP-N-acetylmuramoyl-L-alanyl-D-glutamate synthetase (EC 6.3.2.9), encoded by HMPREF0513_RS08295 or WP_003686327.1.
- ATP + L-lysine + UDP-N-acetylmuramoyl-L-alanyl-D-glutamate ⇌ ADP + H+ + phosphate + UDP-N-acetylmuramoyl-L-alanyl-alpha-D-glutamyl-L-lysine in the cytoplasm. UDP-N-acetylmuramoyl-L-alanyl-D-glutamate:L-lysine ligase, encoded by HMPREF0513_RS07865 or FA028_RS04715.
- meso-2,6-Diaminoheptanedioate + ATP + UDP-N-acetylmuramoyl-L-alanyl-D-glutamate → ADP + H+ + phosphate + UDP-N-acetylmuramoyl-L-alanyl-D-gamma-glutamyl-meso-2,6-diaminopimelate in the cytoplasm. UDP-N-acetylmuramoyl-L-alanyl-D-glutamyl-meso-2,6-diaminopimelate synthetase (EC 6.3.2.13), encoded by WP_003685609.1.
- D-Alanyl-D-alanine + ATP + UDP-N-acetylmuramoyl-L-alanyl-D-gamma-glutamyl-meso-2,6-diaminopimelate → ADP + H+ + phosphate + UDP-N-acetylmuramoyl-L-alanyl-D-glutamyl-meso-2,6-diaminopimeloyl-D-alanyl-D-alanine in the cytoplasm. UDP-N-acetylmuramoyl-L-alanyl-D-glutamyl-meso-2,6-diaminopimeloyl-D-alanyl-D-alanine synthetase (EC 6.3.2.15), no gene assigned.
- Farnesyl diphosphate + 8 Isopentenyl diphosphate → 8 Diphosphate + Undecaprenyl diphosphate in the cytoplasm. Undecaprenyl diphosphate synthase (EC 2.5.1.31), encoded by HMPREF0513_RS01610.
- 2-Octaprenyl-6-methoxy-1,4-benzoquinone + S-Adenosyl-L-methionine → 2-Octaprenyl-3-methyl-6-methoxy-1,4-benzoquinone + S-Adenosyl-L-homocysteine + H+ in the cytoplasm. URFGTT (EC 2.1.1.-), encoded by 575599.3.976_13.peg.

Genes: HMPREF0513_RS03075, dltC, HMPREF0513_RS03080, HMPREF0513_RS03085, HMPREF0513_RS03070, HMPREF0513_RS07865, FA028_RS04715, mraY, HMPREF0513_RS08290, WP_003686529.1, HMPREF0513_RS09155, 575599.3.1734_5_4.peg, HMPREF0513_RS07900, HMPREF0513_RS00600, HMPREF0513_RS08075, HMPREF0513_RS07610, HMPREF0513_RS05400, 575599.3.1136_3.peg, 575599.3.1169_3.peg, HMPREF0513_RS03025, WP_003685694.1, HMPREF0513_RS03030, asp1, WP_003685609.1, HMPREF0513_RS08300, WP_003686330.1, HMPREF0513_RS08295, WP_003686327.1, HMPREF0513_RS07670, murB, HMPREF0513_RS05735, FA028_RS03270, HMPREF0513_RS03810, HMPREF0513_RS01610, 575599.3.976_13.peg